Organism: Sphingopyxis alaskensis RB2256. Proteins placed by automatic annotation (unreviewed entries).

Sub-pathway: L-glutamate from L-proline
Step 2 of 2: L-glutamate gamma-semialdehyde dehydrogenase (EC 1.2.1.88); proline dehydrogenase (EC 1.5.5.2). Genes: Sala_2773 (Q1GPE4)
  L-glutamate 5-semialdehyde + NAD(+) + H2O = L-glutamate + NADH + 2 H(+) [RHEA:30235]
  L-proline + a quinone = (S)-1-pyrroline-5-carboxylate + a quinol + H(+) [RHEA:23784]

Pathway: L-proline degradation into L-glutamate (amino-acid degradation) in Sphingopyxis alaskensis RB2256.
